Organism: Photorhabdus aegyptia. Proteins placed by automatic annotation (unreviewed entries).

Sub-pathway: UDP-N-acetyl-alpha-D-glucosamine from N-acetyl-alpha-D-glucosamine 1-phosphate
Step 1 of 1: UDP-N-acetylglucosamine diphosphorylase (EC 2.7.7.23); glucosamine-1-phosphate N-acetyltransferase (EC 2.3.1.157). Genes: glmU (BA1DRAFT_03763, A0A022PFI9)
  N-acetyl-alpha-D-glucosamine 1-phosphate + UTP + H(+) = UDP-N-acetyl-alpha-D-glucosamine + diphosphate [RHEA:13509]
  alpha-D-glucosamine 1-phosphate + acetyl-CoA = N-acetyl-alpha-D-glucosamine 1-phosphate + CoA + H(+) [RHEA:13725]

Pathway: UDP-N-acetyl-alpha-D-glucosamine biosynthesis (nucleotide-sugar biosynthesis) in Photorhabdus aegyptia.
